Glutathione metabolism in Muricoccus roseus

Class: Sulfur metabolism. Proteins placed by automatic annotation (unreviewed entries).

Member: gamma-glutamyltransferase (EC 2.3.2.2); glutathione gamma-glutamate hydrolase (EC 3.4.19.13). Genes: SAMN02745194_00014 (A0A1M6A723)
  an N-terminal (5-L-glutamyl)-[peptide] + an alpha-amino acid = 5-L-glutamyl amino acid + an N-terminal L-alpha-aminoacyl-[peptide] [RHEA:23904]
  glutathione + H2O = L-cysteinylglycine + L-glutamate [RHEA:28807]
  an S-substituted glutathione + H2O = an S-substituted L-cysteinylglycine + L-glutamate [RHEA:59468]
Member: gamma-glutamyltransferase (EC 2.3.2.2); glutathione gamma-glutamate hydrolase (EC 3.4.19.13). Genes: SAMN02745194_00103 (A0A1M6AET4)
  an N-terminal (5-L-glutamyl)-[peptide] + an alpha-amino acid = 5-L-glutamyl amino acid + an N-terminal L-alpha-aminoacyl-[peptide] [RHEA:23904]
  an S-substituted glutathione + H2O = an S-substituted L-cysteinylglycine + L-glutamate [RHEA:59468]
  glutathione + H2O = L-cysteinylglycine + L-glutamate [RHEA:28807]
Member: glutathione gamma-glutamate hydrolase (EC 3.4.19.13); gamma-glutamyltransferase (EC 2.3.2.2). Genes: SAMN02745194_01244 (A0A1M6ER12), SAMN02745194_02464 (A0A1M6IZE5), SAMN02745194_02596 (A0A1M6JEZ5)
  an S-substituted glutathione + H2O = an S-substituted L-cysteinylglycine + L-glutamate [RHEA:59468]
  an N-terminal (5-L-glutamyl)-[peptide] + an alpha-amino acid = 5-L-glutamyl amino acid + an N-terminal L-alpha-aminoacyl-[peptide] [RHEA:23904]
  glutathione + H2O = L-cysteinylglycine + L-glutamate [RHEA:28807]
Member: glutathione gamma-glutamate hydrolase (EC 3.4.19.13); gamma-glutamyltransferase (EC 2.3.2.2). Genes: SAMN02745194_01116 (A0A1M6E5G1)
  an S-substituted glutathione + H2O = an S-substituted L-cysteinylglycine + L-glutamate [RHEA:59468]
  glutathione + H2O = L-cysteinylglycine + L-glutamate [RHEA:28807]
  an N-terminal (5-L-glutamyl)-[peptide] + an alpha-amino acid = 5-L-glutamyl amino acid + an N-terminal L-alpha-aminoacyl-[peptide] [RHEA:23904]
